MapMan bin: Protein modification > glycosylation > N-linked glycosylation > dolichol-phosphate-linked oligosaccharide precursor assembly > alpha-1,3-mannosyltransferase (ALG3)
Species: Acer truncatum
Database: MapMan bin assignment (PLAZA 5.0)
Identifier: 18.1.1.4.7
Parent bin: Protein modification > glycosylation > N-linked glycosylation > dolichol-phosphate-linked oligosaccharide precursor assembly

Genes assigned to this bin (1):
- Atru.chr5.1181
